Glutamate metabolism in Planifilum fulgidum DSM 44945
Subsystem of EMBL GEMs Planifilum fulgidum DSM 44945, a genome-scale metabolic model of Planifilum fulgidum DSM 44945. It holds 3 reactions and 4 genes.
The model file names no subsystems; reactions are grouped by the subsystem or pathway that their identifiers have in BiGG, VMH, KEGG or MetaCyc, so a group may be only a fragment of its pathway.

1. Glutamine synthetase, EC 6.3.1.2
   ATP + L-Glutamate + Ammonium => ADP + L-Glutamine + H+ + Phosphate  (cytosol)
   Genes: WP_092038734.1

2. Glutaminase, EC 6.3.5.5
   L-Glutamine + H2O => L-Glutamate + Ammonium  (cytosol)
   Genes: WP_092037302.1

3. Glutamate dehydrogenase  NAD, EC 1.4.1.4
   L-Glutamate + H2O + Nicotinamide adenine dinucleotide => 2-Oxoglutarate + H+ + Nicotinamide adenine dinucleotide - reduced + Ammonium  (cytosol)
   Genes: WP_092036003.1 or WP_092037346.1

Genes: WP_092038734.1, WP_092036003.1, WP_092037346.1, WP_092037302.1